MapMan bin: Chromatin organisation > post-translational histone modification > histone lysine methylation > class-III histone methyltransferase (Trithorax)
Species: Populus trichocarpa
Database: MapMan bin assignment (PLAZA 5.0)
Identifier: 12.3.3.4
Parent bin: Chromatin organisation > post-translational histone modification > histone lysine methylation

Genes assigned to this bin (11):
- LOC18106992 (histone-lysine N-methyltransferase ATXR2)
- LOC18107017 (histone-lysine N-methyltransferase ATXR3)
- LOC7455622 (histone-lysine N-methyltransferase ATXR4)
- LOC7458450 (histone-lysine N-methyltransferase ATXR7)
- LOC7460704 (methyltransferase FGSG_00040)
- LOC7474532 (histone-lysine N-methyltransferase ATXR7)
- LOC7475199 (histone-lysine N-methyltransferase ATX5)
- LOC7486054 (histone-lysine N-methyltransferase ATXR3)
- LOC7494151 (histone-lysine N-methyltransferase ATX3)
- LOC7496395 (histone-lysine N-methyltransferase ATX5)
- LOC7497248 (histone-lysine N-methyltransferase ATX3)
